A KEGG organism pathway
Organism: Halorhabdus utahensis (Prokaryotes > Archaea > Methanobacteriota > Halorhabdus)
Projected from a reference pathway through KEGG orthologs, so not all of it need apply to this organism.

## Reaction sequence 1
1. D-Glucose 1-phosphate => dTDP-glucose. dTTP + D-Glucose 1-phosphate <=> Diphosphate + dTDP-glucose (R02328, EC 2.7.7.24). Catalysed by glucose-1-phosphate thymidylyltransferase: Huta_2143, Huta_2710, Huta_1048, Huta_0991, Huta_1140; UDP-N-acetylglucosamine diphosphorylase / glucose-1-phosphate thymidylyltransferase / UDP-N-acetylgalactosamine diphosphorylase / glucosamine-1-phosphate N-acetyltransferase / galactosamine-1-phosphate N-acetyltransferase: Huta_2917.
2. dTDP-glucose => dTDP-4-oxo-6-deoxy-D-glucose. dTDP-glucose <=> dTDP-4-oxo-6-deoxy-D-glucose + H2O (R06513, EC 4.2.1.46). Catalysed by dTDP-glucose 4,6-dehydratase: Huta_2146.
3. dTDP-4-oxo-6-deoxy-D-glucose <=> dTDP-4-dehydro-beta-L-rhamnose (R06514, EC 5.1.3.13). Catalysed by dTDP-4-dehydrorhamnose 3,5-epimerase: Huta_2142.
4. dTDP-4-dehydro-beta-L-rhamnose => dTDP-L-rhamnose. dTDP-L-rhamnose + NADP+ <=> dTDP-4-dehydro-beta-L-rhamnose + NADPH + H+ (R02777, EC 1.1.1.133). Catalysed by dTDP-4-dehydrorhamnose reductase: Huta_2145.

## Compounds on the reference map, across all species
D-Glucose 1-phosphate; dTDP-4-dehydro-beta-L-rhamnose; dTDP-glucose; dTDP-6-deoxy-beta-L-talose; dTDP-L-rhamnose; dTDP-4-amino-4,6-dideoxy-D-glucose; dTDP-D-glucuronate; dTDP-3,4-dioxo-2,6-dideoxy-D-glucose; dTDP-D-fucose; dTDP-4-dimethylamino-4,6-dideoxy-5-C-methyl-D-allose; dTDP-4-oxo-5-C-methyl-L-rhamnose; dTDP-4-amino-4,6-dideoxy-5-C-methyl-D-allose; dTDP-4-oxo-6-deoxy-D-glucose; dTDP-3-oxo-6-deoxy-D-glucose; dTDP-3-oxo-4,6-dideoxy-D-glucose; dTDP-3-amino-3,4,6-trideoxy-D-glucose; dTDP-D-desosamine; dTDP-6-deoxy-D-allose; dTDP-3-methyl-4-oxo-2,6-dideoxy-L-allose; dTDP-L-mycarose; Maltol; dTDP-L-megosamine; dTDP-L-olivose; dTDP-L-oleandrose; dTDP-4-oxo-2,6-dideoxy-D-glucose; dTDP-3-amino-3,6-dideoxy-D-glucose; dTDP-4-oxo-6-deoxy-D-allose; dTDP-4-oxo-2,6-dideoxy-L-mannose; dTDP-4-oxo-2,6-dideoxy-D-allose; dTDP-D-mycaminose; dTDP-3-amino-2,3,6-trideoxy-4-keto-D-glucose; dTDP-5-dimethyl-L-lyxose; dTDP-3-oxo-2,6-dideoxy-D-glucose; dTDP-2,6-dideoxy-D-kanosamine; dTDP-D-angolosamine; dTDP-4-oxo-2,3,6-trideoxy-D-glucose; dTDP-4-amino-2,3,4,6-tetradeoxy-D-glucose; dTDP-D-forosamine; dTDP-3-methyl-4-oxo-2,6-dideoxy-D-glucose; dTDP-3-amino-3,6-dideoxy-alpha-D-galactopyranose; dTDP-3-dimethylamino-3,6-dideoxy-alpha-D-galactopyranose; dTDP-3-dehydro-6-deoxy-alpha-D-galactopyranose; dTDP-3-acetamido-3,6-dideoxy-alpha-D-galactopyranose; dTDP-alpha-D-fucofuranose; dTDP-3-O-methyl-4-oxo-2,6-dideoxy-L-mannose; dTDP-3-N,N-dimethylamino-2,3,6-trideoxy-4-keto-D-glucose; dTDP-3-N,N-dimethylamino-4-oxo-2,3,6-trideoxy-L-allose; dTDP-4-hydroxyamino-4,6-dideoxy-alpha-D-glucose; dTDP-4-deoxy-4-thio-alpha-D-digitoxose; dTDP-3-O-methyl-beta-L-rhamnose; dTDP-4-oxo-alpha-D-xylose; dTDP-4-oxo-2-deoxy-alpha-D-pentos-2-ene; dTDP-4-oxo-2-deoxy-beta-L-xylose; dTDP-4-amino-2,4-dideoxy-beta-L-xylose; dTDP-4-methylamino-2,4-dideoxy-beta-L-xylose; dTDP-4-ethylamino-3-O-methyl-2,4-dideoxy-L-threo-pentopyranose; dTDP-3-methyl-4-oxo-alpha-D-ribopyranose; dTDP-madurosamine

This pathway is Polyketide sugar unit biosynthesis - Halorhabdus utahensis.
KEGG pathway hut00523
Class: Metabolism > Metabolism of terpenoids and polyketides

## Modules complete in this genome
  dTDP-L-Rha biosynthesis, Glc-1P => dTDP-L-Rha (M00793)

## Related pathways
  Novobiocin biosynthesis; Amino sugar and nucleotide sugar metabolism; Streptomycin biosynthesis
